L-histidine biosynthesis in Marinomonas alcarazii

Class: Amino-acid biosynthesis. Proteins placed by automatic annotation (unreviewed entries).

Sub-pathway: L-histidine from 5-phospho-alpha-D-ribose 1-diphosphate
Step 1 of 9: ATP phosphoribosyltransferase (EC 2.4.2.17). Genes: hisG (DFP75_10269, A0A318VGH1)
  1-(5-phospho-beta-D-ribosyl)-ATP + diphosphate = 5-phospho-alpha-D-ribose 1-diphosphate + ATP [RHEA:18473]
Step 2 of 9: phosphoribosyl-ATP diphosphatase (EC 3.6.1.31). Genes: hisE (DFP75_107100, A0A318V154)
  1-(5-phospho-beta-D-ribosyl)-ATP + H2O = 1-(5-phospho-beta-D-ribosyl)-5'-AMP + diphosphate + H(+) [RHEA:22828]
Step 3 of 9: phosphoribosyl-AMP cyclohydrolase (EC 3.5.4.19); phosphoribosyl-ATP diphosphatase (EC 3.6.1.31). Genes: hisI (DFP75_101649, A0A318V9X6)
  1-(5-phospho-beta-D-ribosyl)-5'-AMP + H2O = 1-(5-phospho-beta-D-ribosyl)-5-[(5-phospho-beta-D-ribosylamino)methylideneamino]imidazole-4-carboxamide [RHEA:20049]
  1-(5-phospho-beta-D-ribosyl)-ATP + H2O = 1-(5-phospho-beta-D-ribosyl)-5'-AMP + diphosphate + H(+) [RHEA:22828]
Step 5 of 9: imidazole glycerol-phosphate synthase (EC 4.3.2.10). Genes: hisF (DFP75_10793, A0A318UXJ4)
  5-[(5-phospho-1-deoxy-D-ribulos-1-ylimino)methylamino]-1-(5-phospho-beta-D-ribosyl)imidazole-4-carboxamide + L-glutamine = D-erythro-1-(imidazol-4-yl)glycerol 3-phosphate + 5-amino-1-(5-phospho-beta-D-ribosyl)imidazole-4-carboxamide + L-glutamate + H(+) [RHEA:24793]
Step 5 of 9: imidazole glycerol-phosphate synthase (EC 4.3.2.10); glutaminase (EC 3.5.1.2). Genes: hisH (DFP75_10792, A0A318UWS8)
  5-[(5-phospho-1-deoxy-D-ribulos-1-ylimino)methylamino]-1-(5-phospho-beta-D-ribosyl)imidazole-4-carboxamide + L-glutamine = D-erythro-1-(imidazol-4-yl)glycerol 3-phosphate + 5-amino-1-(5-phospho-beta-D-ribosyl)imidazole-4-carboxamide + L-glutamate + H(+) [RHEA:24793]
  L-glutamine + H2O = L-glutamate + NH4(+) [RHEA:15889]
Step 6 of 9: imidazoleglycerol-phosphate dehydratase (EC 4.2.1.19). Genes: hisB (DFP75_10791, A0A318UTU2)
  D-erythro-1-(imidazol-4-yl)glycerol 3-phosphate = 3-(imidazol-4-yl)-2-oxopropyl phosphate + H2O [RHEA:11040]
Step 7 of 9: histidinol-phosphate transaminase (EC 2.6.1.9). Genes: hisC (DFP75_11265, A0A318UQW9)
  L-histidinol phosphate + 2-oxoglutarate = 3-(imidazol-4-yl)-2-oxopropyl phosphate + L-glutamate [RHEA:23744]
Step 9 of 9: histidinol dehydrogenase (EC 1.1.1.23). Genes: hisD (DFP75_10268, A0A318V658)
  L-histidinol + 2 NAD(+) + H2O = L-histidine + 2 NADH + 3 H(+) [RHEA:20641]

Not placed at a step:
Other members. Genes: hisZ (DFP75_101481, A0A318V6R9)
